Vitamin B6 metabolism in Bacteroides cellulosilyticus ERR2221326
Subsystem of AGORA2 Bacteroides cellulosilyticus ERR2221326, a genome-scale metabolic model of Bacteroides cellulosilyticus ERR2221326, version 2.01. It holds 13 reactions and 9 genes.

reaction | equation | compartment | EC | gene rule | PMID
E4PD: Erythrose 4-phosphate dehydrogenase | D-Erythrose 4-phosphate + H2O + NAD+ ⇌ 4-Phospho-D-erythronate + 2 H+ + NADH | cytosol | 1.2.1.72 | ERR2221326.contigs.RAST.CDS.1440 | -
PERD: Erythronate 4-phosphate (4per) dehydrogenase | 4-Phospho-D-erythronate + NAD+ ⇌ H+ + NADH + 2-Oxo-3-hydroxy-4-phosphobutanoate | cytosol | 1.1.1.290 | ERR2221326.contigs.RAST.CDS.5062 | -
OHPBAT: O-Phospho-4-hydroxy-L-threonine:2-oxoglutarate aminotransferase | L-glutamate + 2-Oxo-3-hydroxy-4-phosphobutanoate ⇌ 2-Oxoglutarate + O-Phospho-4-hydroxy-L-threonine | cytosol | 2.6.1.52 | ERR2221326.contigs.RAST.CDS.3033 | -
4HTHRS: 4-Hydroxy-L-threonine synthase | H2O + O-Phospho-4-hydroxy-L-threonine → 4-Hydroxy-L-threonine + phosphate | cytosol | 4.2.3.1 | ERR2221326.contigs.RAST.CDS.549 | -
PHTHRDH: NAD-dependent threonine 4-phosphate dehydrogenase | NAD+ + O-Phospho-4-hydroxy-L-threonine ⇌ 2-Amino-3-oxo-4-phosphonooxybutyrate + H+ + NADH | cytosol | 1.1.1.262 | ERR2221326.contigs.RAST.CDS.3346 | -
PDX5PSYN: pyridoxine 5-phosphate synthase | 3-Amino-2-oxopropyl phosphate + 1-deoxy-D-xylulose 5-phosphate → 2 H2O + H+ + Pyridoxine 5-phosphate + phosphate | cytosol | 2.6.99.2 | ERR2221326.contigs.RAST.CDS.5542 | -
PDX5PO: Pyridoxine 5-Phosphate Oxidase | O2 + Pyridoxine 5-phosphate → Hydrogen peroxide + Pyridoxal 5-phosphate | cytosol | 1.4.3.5 | ERR2221326.contigs.RAST.CDS.278 | -
PDX5PO2: pyridoxine 5-phosphate oxidase (anaerboic | NAD+ + Pyridoxine 5-phosphate → H+ + NADH + Pyridoxal 5-phosphate | cytosol | 1.4.3.5 | - | -
PLPS: Pyridoxine biosynthesis glutamine amidotransferase | Glyceraldehyde 3-phosphate + L-glutamine + D-ribulose 5-phosphate(2-) → L-glutamate + 3 H2O + H+ + phosphate + Pyridoxal 5-phosphate | cytosol | 2.4.2.- | - | -
PYDAMK: Pyridoxamine Kinase | ATP + Pyridoxamine → ADP + H+ + Pyridoxamine 5-phosphate | cytosol | 2.7.1.35 | ERR2221326.contigs.RAST.CDS.1979 or ERR2221326.contigs.RAST.CDS.515 | -
PYAM5POr: Pyridoxamine 5-Phosphate Oxidase | H2O + O2 + Pyridoxamine 5-phosphate → Hydrogen peroxide + Ammonium + Pyridoxal 5-phosphate | cytosol | 1.4.3.5 | ERR2221326.contigs.RAST.CDS.278 | -
PYDXK: Pyridoxal Kinase | ATP + Pyridoxal → ADP + H+ + Pyridoxal 5-phosphate | cytosol | 2.7.1.35 | ERR2221326.contigs.RAST.CDS.515 or ERR2221326.contigs.RAST.CDS.1979 | -
PYDXNK: Pyridoxine Kinase | ATP + Pyridoxine → ADP + H+ + Pyridoxine 5-phosphate | cytosol | 2.7.1.35 | ERR2221326.contigs.RAST.CDS.1979 or ERR2221326.contigs.RAST.CDS.515 | -

Genes: ERR2221326.contigs.RAST.CDS.549, ERR2221326.contigs.RAST.CDS.1440, ERR2221326.contigs.RAST.CDS.3033, ERR2221326.contigs.RAST.CDS.278, ERR2221326.contigs.RAST.CDS.5542, ERR2221326.contigs.RAST.CDS.5062, ERR2221326.contigs.RAST.CDS.3346, ERR2221326.contigs.RAST.CDS.1979, ERR2221326.contigs.RAST.CDS.515